Pathway: Folate transport and metabolism - Rhizophagus irregularis
KEGG pathway rie04981
Organism: Rhizophagus irregularis (Eukaryotes > Fungi > Fungi incertae sedis > Mucoromycota)
Derived from the reference map by orthology, which does not show that the pathway is active here.
Class: Organismal Systems > Digestive system

## Genes
  OCT59_018200: uncharacterized protein [K00548; EC 2.1.1.13]
  OCT59_018836: uncharacterized protein [K25004; EC 1.5.1.53]
